One subsystem of EMBL GEMs Psychrilyobacter atlanticus DSM 19335, a genome-scale metabolic model of Psychrilyobacter atlanticus DSM 19335: 23 reactions and 24 genes.
The model file names no subsystems; reactions are grouped by the subsystem or pathway that their identifiers have in BiGG, VMH, KEGG or MetaCyc, so a group may be only a fragment of its pathway.

1. Aspartate carbamoyltransferase, EC 2.1.3.2
   L-Aspartate + Carbamoyl phosphate → N-Carbamoyl-L-aspartate + H+ + Phosphate  (cytosol)
   Genes: WP_084140915.1

2. Dihydroorotase, EC 3.5.2.3
   (S)-Dihydroorotate + H2O ⇌ N-Carbamoyl-L-aspartate + H+  (cytosol)
   Genes: WP_028857314.1 or WP_028857366.1

3. CTP synthase (glutamine), EC 6.3.4.2
   ATP + L-Glutamine + H2O + UTP → ADP + CTP + L-Glutamate + 2 H+ + Phosphate  (cytosol)
   Genes: WP_028857084.1

4. Dihydroorotic acid (menaquinone-8)
   (S)-Dihydroorotate + Menaquinone 8 → Menaquinol 8 + Orotate  (cytosol)
   Genes: WP_028857311.1 and WP_028857312.1

5. Orotate phosphoribosyltransferase, EC 2.4.2.10
   Orotidine 5'-phosphate + Diphosphate ⇌ Orotate + 5-Phospho-alpha-D-ribose 1-diphosphate  (cytosol)
   Genes: WP_028857315.1

6. Glutamine phosphoribosyldiphosphate amidotransferase, EC 2.4.2.14
   L-Glutamine + H2O + 5-Phospho-alpha-D-ribose 1-diphosphate → L-Glutamate + Diphosphate + 5-Phospho-beta-D-ribosylamine  (cytosol)
   Genes: WP_028856917.1

7. Phosphoribosylglycinamide synthase, EC 6.3.4.13
   ATP + Glycine + 5-Phospho-beta-D-ribosylamine ⇌ ADP + N1-(5-Phospho-D-ribosyl)glycinamide + H+ + Phosphate  (cytosol)
   Genes: WP_028856921.1

8. Phosphoribosylglycinamide formyltransferase, EC 2.1.2.2
   10-Formyltetrahydrofolate + N1-(5-Phospho-D-ribosyl)glycinamide ⇌ N2-Formyl-N1-(5-phospho-D-ribosyl)glycinamide + H+ + 5,6,7,8-Tetrahydrofolate  (cytosol)
   Genes: WP_028856919.1

9. Phosphoribosylformylglycinamidine synthase, EC 6.3.5.3
   ATP + N2-Formyl-N1-(5-phospho-D-ribosyl)glycinamide + L-Glutamine + H2O → ADP + 2-(Formamido)-N1-(5-phospho-D-ribosyl)acetamidine + L-Glutamate + H+ + Phosphate  (cytosol)
   Genes: WP_028856914.1

10. Phosphoribosylaminoimidazole synthase, EC 6.3.3.1
   ATP + 2-(Formamido)-N1-(5-phospho-D-ribosyl)acetamidine → ADP + 5-amino-1-(5-phospho-D-ribosyl)imidazole + 2 H+ + Phosphate  (cytosol)
   Genes: WP_037029902.1

11. Phosphoribosylaminoimidazolecarboxamide formyltransferase, EC 2.1.2.3
   10-Formyltetrahydrofolate + 5-Amino-1-(5-Phospho-D-ribosyl)imidazole-4-carboxamide ⇌ 5-Formamido-1-(5-phospho-D-ribosyl)imidazole-4-carboxamide + 5,6,7,8-Tetrahydrofolate  (cytosol)
   Genes: WP_028856920.1

12. IMP cyclohydrolase, EC 3.5.4.10
   H2O + IMP ⇌ 5-Formamido-1-(5-phospho-D-ribosyl)imidazole-4-carboxamide  (cytosol)
   Genes: WP_028856920.1

13. Dihydoorotic acid dehydrogenase  irreversible, EC 1.3.99.11
   (S)-Dihydroorotate + O2 → Hydrogen peroxide + Orotate  (cytosol)
   Genes: WP_028855131.1

14. Orotidine-5'-phosphate decarboxylase, EC 4.1.1.23
   H+ + Orotidine 5'-phosphate → CO2 + UMP  (cytosol)
   Genes: WP_037029983.1

15. Phosphoribosylaminoimidazolesuccinocarboxamide synthase, EC 6.3.2.6
   5-amino-1-(5-phospho-D-ribosyl)imidazole-4-carboxylate + L-Aspartate + ATP → (S)-2-[5-Amino-1-(5-phospho-D-ribosyl)imidazole-4-carboxamido]succinate + ADP + H+ + Phosphate  (cytosol)
   Genes: WP_028856916.1

16. Adenylosuccinate lyase, EC 4.3.2.2
   (S)-2-[5-Amino-1-(5-phospho-D-ribosyl)imidazole-4-carboxamido]succinate ⇌ 5-Amino-1-(5-Phospho-D-ribosyl)imidazole-4-carboxamide + Fumarate  (cytosol)
   Genes: WP_028855176.1

17. Adenylsuccinate lyase, EC 4.3.2.2
   N6-(1,2-Dicarboxyethyl)-AMP ⇌ AMP + Fumarate  (cytosol)
   Genes: WP_028855176.1

18. Adenylosuccinate synthase, EC 6.3.4.4
   L-Aspartate + GTP + IMP → N6-(1,2-Dicarboxyethyl)-AMP + GDP + 2 H+ + Phosphate  (cytosol)
   Genes: WP_028855452.1

19. Guanylate kinase  GMPdATP, EC 2.7.4.8
   DATP + GMP ⇌ DADP + GDP  (cytosol)
   Genes: WP_028855044.1

20. GMP reductase, EC 1.7.1.7
   GMP + 2 H+ + NADPH → IMP + NADP+ + Ammonium  (cytosol)
   Genes: WP_084140838.1

21. IMP dehydrogenase, EC 1.1.1.205
   H2O + IMP + NAD+ → H+ + NADH + Xanthosine 5'-phosphate  (cytosol)
   Genes: WP_028855777.1 or WP_028856833.1 or WP_084140775.1

22. GMP synthase, EC 6.3.5.2
   ATP + Ammonium + Xanthosine 5'-phosphate → AMP + GMP + 2 H+ + Diphosphate  (cytosol)
   Genes: WP_028856823.1

23. GMP synthase, EC 6.3.5.2
   ATP + L-Glutamine + H2O + Xanthosine 5'-phosphate → AMP + L-Glutamate + GMP + 2 H+ + Diphosphate  (cytosol)
   Genes: WP_028856823.1

Genes: WP_028855176.1, WP_028855452.1, WP_028856920.1, WP_084140915.1, WP_028857084.1, WP_028857311.1, WP_028857312.1, WP_028855131.1, WP_028857314.1, WP_028857366.1, WP_028856919.1, WP_028855044.1, WP_028856917.1, WP_084140838.1, WP_028856823.1, WP_028855777.1, WP_028856833.1, WP_084140775.1, WP_037029983.1, WP_028857315.1, WP_028856921.1, WP_037029902.1, WP_028856916.1, WP_028856914.1

Subsystem: Purine and Pyrimidine Biosynthesis